# Non-homologous end-joining - Carboxydocella thermautotrophica
KEGG pathway cthm03450
Organism: Carboxydocella thermautotrophica (Prokaryotes > Bacteria > Clostridia > Carboxydocella)
Projected from a reference pathway through KEGG orthologs, so not all of it need apply to this organism.
Only part of this genome's gene assignments is listed here.
Class: Genetic Information Processing > Replication and repair

Genes:
* CFE_1796: DNA end-binding protein Ku [K10979]
